Organism: Teichococcus aestuarii. Proteins placed by automatic annotation (unreviewed entries).

Sub-pathway: xanthine from guanine
Step 1 of 1: guanine deaminase (EC 3.5.4.3). Genes: guaD (CR165_04000, A0A2U1V820)
  guanine + H2O + H(+) = xanthine + NH4(+) [RHEA:14665]

Pathway: guanine degradation (purine metabolism) in Teichococcus aestuarii.
